Organism: Erigeron canadensis
Source: MapMan bin assignment (PLAZA 5.0)

Genes assigned to this bin (1):
- ECA233G3034

MapMan bin: Polyamine metabolism > polyamine conjugation > polyamine N-acetyltransferase (NATA)
Identifier: 8.4.3
Parent bin: Polyamine metabolism > polyamine conjugation
